A KEGG organism pathway
Organism: Molossus molossus (Pallas's mastiff bat) (Eukaryotes > Animals > Mammals > Chiroptera)
The steps and any description are KEGG's general ones. This genome's genes are matched to them by orthology.

## Interactions and regulation (reference wiring, genes placed by orthology)
* Key: -> activation, -| inhibition, => induced expression, =| repressed expression, --- binding, -+- dissociation, ..> indirect effect, -/- lost interaction, ... state change.
* Tetrahydrobiopterin is linked to NOS3 (relation type not given)
* NOS3 -> Nitric oxide
* Heparan sulfate/Chondroitin sulfate/Hyaluronate --- GPC1 group (GPC1, SDC1, SDC2, SDC4)
* GPC1 group -> the complex of NOS3 + CAV1/CAV2/CAV3 + CALM1 group (CALM1, CALM2, CALM3, CALML4, CALML6, 118619605 [CALM], 118627560 [CALM], 118628169 [CALM], 118631897 [CALM], 118636313 [CALM], 118640095 [CALM]) + HSP90AB1 group (HSP90AB1, HSP90AA1, HSP90B1, 118627838 [HSP90A], 118634876 [HSP90A], 118635330 [HSP90A], 118637778 [HSP90A]) (indirect effect)
* Calcium cation -> NOS3 (indirect effect)
* KEAP1 -+- NFE2L2
* NFE2L2 => HMOX1; MGST2 group (MGST2, MGST1, GSTO1, GSTO2, GSTM4, GSTM3, MGST3, GSTP1, 118617766 [GST], 118621066 [GST], 118621176 [GST], 118621227 [GST], 118621411 [GST], 118621930 [GST], 118637232 [GST], 118639987 [GST], 118640180 [GST], 118640181 [GST], 118640182 [GST], 118628908 [GSTP]); NQO1/118630831 [NQO1]/118636652 [NQO1]; SQSTM1; TXN2 group (TXN2, TXN, 118615751 [TXN], 118623747 [TXN], 118624576 [TXN], 118642037 [TXN]); NOS3; NPPC; ASS1; THBD; PLAT
* PECAM1 -> PIK3CA group (PIK3CA, PIK3CD, PIK3CB, PIK3R2, PIK3R1, 118626685 [PIK3R1_2_3]) (indirect effect)
* PIK3CA group -> AKT1 group (AKT1, AKT2, AKT3, 118619617 [AKT]); ITGA2B/ITGAV/ITGB3 (indirect effect)
* AKT1 group -> NOS3 (phosphorylation)
* ITGA2B/ITGAV/ITGB3 -> SRC
* SRC -> PTK2 (phosphorylation)
* PTK2 -> AKT1 group (indirect effect)
* PTK2 -> ARHGEF2
* ARHGEF2 -> RHOA
* RHOA -> ACTB/ACTG1
* the complex of CDH5 + KDR + CTNNB1 -> PRKAA2/PRKAA1; PIK3CA group (indirect effect)
* MAP2K5 -> MAPK7 (phosphorylation)
* MAPK7 -> NFE2L2 (phosphorylation)
* MEF2A/MEF2C => KLF2
* KLF2 => HMOX1; MGST2 group; NQO1/118630831 [NQO1]/118636652 [NQO1]; SQSTM1; TXN2 group; NOS3; NPPC; ASS1; THBD; PLAT
* KLF2 --- NFKB1/RELA
* NFKB1/RELA => MMP2/MMP9; CTSL/CTSV/118629594 [CTSL]; 118634634 [CCL2]; VCAM1; ICAM1; 118637866 [SELE]; TNF; IL1A/IL1B; IFNG; PDGFA/PDGFB; EDN1; VEGFA
* NFE2L2 -> DUSP1 (indirect effect)
* DUSP1 -| MAPK9/MAPK8/MAPK10; MAPK13 group (MAPK13, MAPK14, MAPK12, MAPK11) (phosphorylation)
* MAPK13 group -> FOS/JUN (phosphorylation)
* FOS/JUN => MMP2/MMP9; CTSL/CTSV/118629594 [CTSL]; 118634634 [CCL2]; VCAM1; ICAM1; 118637866 [SELE]; TNF; IL1A/IL1B; IFNG; PDGFA/PDGFB; EDN1; VEGFA
* MAPK9/MAPK8/MAPK10 -> FOS/JUN (phosphorylation)
* the complex of CDH5 + PECAM1 + KDR -> ITGAV/ITGB3 (indirect effect)
* ITGAV/ITGB3 -> NFKB1/RELA (indirect effect)
* TNFRSF1A -> MAP3K7; MAP3K5 (indirect effect)
* MAP3K7 -> IKBKG/CHUK/IKBKB (phosphorylation)
* IKBKG/CHUK/IKBKB -> NFKB1/RELA (indirect effect)
* MAP3K5 -> MAP2K4/MAP2K7; MAP2K4/MAP2K6 (phosphorylation)
* MAP2K4/MAP2K6 -> MAPK13 group (phosphorylation)
* MAP2K4/MAP2K7 -> MAPK9/MAPK8/MAPK10 (phosphorylation)
* IL1R1/IL1R2 -> MAP3K7; MAP3K5 (indirect effect)
* TP53 --- SUMO1 group (SUMO1, SUMO2, 118615757 [SUMO], 118617796 [SUMO], 118619047 [SUMO], 118624445 [SUMO], 118627718 [SUMO], 118636500 [SUMO], 118637998 [SUMO], 118641498 [SUMO])
* BMP4/118618825 [BMP4] -> BMPR2 group (BMPR2, ACVR2A, ACVR2B, ACVR1, BMPR1A, BMPR1B)
* BMPR2 group -> the complex of NOX1 + 118638681 [CYBA] + NCF1 + NCF2 + RAC1/RAC2/RAC3 (indirect effect)
* the complex of NOX1 + 118638681 [CYBA] + NCF1 + NCF2 + RAC1/RAC2/RAC3 -> Superoxide (indirect effect)
* Peroxynitrite -> PRKCZ (indirect effect)
* PRKCZ -| MAPK7 (phosphorylation)
* PRKCZ --- PIAS4
* the complex of PIAS4 + PRKCZ -> the complex of TP53 + SUMO1 group
* TP53 -| BCL2 (indirect effect)

## Genes
* MAPK9 (118615122): mitogen-activated protein kinase 9 isoform X1 [K04440; EC 2.7.11.24]
* SQSTM1 (118615289): sequestosome-1 isoform X1 [K14381]
* KEAP1 (118615462): kelch-like ECH-associated protein 1 [K10456]
* ICAM1 (118615517): intercellular adhesion molecule 1 isoform X1 [K06490]
* MAP2K7 (118615560): dual specificity mitogen-activated protein kinase kinase 7 isoform X1 [K04431; EC 2.7.12.2]
* PDGFA (118615652): platelet-derived growth factor subunit A isoform X1 [K04359]
* 118615751: thioredoxin [K03671]
* 118615757: small ubiquitin-related modifier 2-like isoform X1 [K12160]
* DUSP1 (118615867): dual specificity protein phosphatase 1 [K21278; EC 3.1.3.16, 3.1.3.48]
* MGST2 (118616000): microsomal glutathione S-transferase 2 [K00799; EC 2.5.1.18]
* ACTB (118616016): actin, cytoplasmic 1 [K05692]
* KLF2 (118616059): Krueppel-like factor 2 [K17845]
* PIAS4 (118616293): E3 SUMO-protein ligase PIAS4 [K16065; EC 2.3.2.27]
* PIK3R2 (118616460): phosphatidylinositol 3-kinase regulatory subunit beta [K02649]
* RAC1 (118616519): ras-related C3 botulinum toxin substrate 1 [K04392]
* PIK3CA (118617106): phosphatidylinositol 4,5-bisphosphate 3-kinase catalytic subunit alpha isoform isoform X1 [K00922; EC 2.7.1.153]
* 118617766: glutathione S-transferase A1-like [K00799; EC 2.5.1.18]
* 118617796: small ubiquitin-related modifier 3 [K12160]
* CALM1 (118617946): calmodulin-1 [K02183]
* FOS (118618599): proto-oncogene c-Fos [K04379]
* SRC (118618720): proto-oncogene tyrosine-protein kinase Src isoform X1 [K05704; EC 2.7.10.2]
* MMP9 (118618723): matrix metalloproteinase-9 [K01403; EC 3.4.24.35]
* 118618825: LOW QUALITY PROTEIN: bone morphogenetic protein 4-like [K04662]
* THBD (118618914): thrombomodulin [K03907]
* BCL2 (118619009): apoptosis regulator Bcl-2 isoform X1 [K02161]
* 118619047: small ubiquitin-related modifier 2-like [K12160]
* SDC4 (118619335): syndecan-4 [K16338]
* 118619605: calmodulin-1 [K02183]
* 118619617: LOW QUALITY PROTEIN: RAC-alpha serine/threonine-protein kinase-like [K04456; EC 2.7.11.1]
* CAV2 (118619898): caveolin-2 [K12958]
* NOS3 (118620067): nitric oxide synthase, endothelial isoform X1 [K13242; EC 1.14.13.39]
* CAV1 (118620482): caveolin-1 isoform X1 [K06278]
* MAP3K5 (118620900): mitogen-activated protein kinase kinase kinase 5 isoform X1 [K04426; EC 2.7.11.25]
* MAPK13 (118621004): mitogen-activated protein kinase 13 [K04441; EC 2.7.11.24]
* MAPK14 (118621005): mitogen-activated protein kinase 14 isoform X1 [K04441; EC 2.7.11.24]
* HSP90AB1 (118621022): heat shock protein HSP 90-beta [K04079]
* 118621066: glutathione S-transferase A4-like isoform X1 [K00799; EC 2.5.1.18]
* VEGFA (118621078): vascular endothelial growth factor A isoform X1 [K05448]
* MAP3K7 (118621083): mitogen-activated protein kinase kinase kinase 7 isoform X1 [K04427; EC 2.7.11.25]
* 118621176: LOW QUALITY PROTEIN: glutathione S-transferase A1-like [K00799; EC 2.5.1.18]
* 118621227: LOW QUALITY PROTEIN: glutathione S-transferase A1-like [K00799; EC 2.5.1.18]
* 118621411: glutathione S-transferase A2-like [K00799; EC 2.5.1.18]
* TNF (118621647): tumor necrosis factor [K03156]
* 118621930: glutathione S-transferase A4 [K00799; EC 2.5.1.18]
* IKBKB (118622317): inhibitor of nuclear factor kappa-B kinase subunit beta isoform X1 [K07209; EC 2.7.11.10]
* PLAT (118622551): tissue-type plasminogen activator [K01343; EC 3.4.21.68]
* 118623747: thioredoxin [K03671]
* TNFRSF1A (118623904): tumor necrosis factor receptor superfamily member 1A [K03158]
* TXN2 (118623925): thioredoxin, mitochondrial [K03671]
* PDGFB (118623957): platelet-derived growth factor subunit B isoform X1 [K17386]
* MGST1 (118624026): microsomal glutathione S-transferase 1 [K00799; EC 2.5.1.18]
* RAC2 (118624097): ras-related C3 botulinum toxin substrate 2 [K07860]
* HSP90B1 (118624183): endoplasmin [K09487]
* 118624445: small ubiquitin-related modifier 1-like [K12160]
* HMOX1 (118624557): heme oxygenase 1 [K00510; EC 1.14.14.18]
* 118624576: thioredoxin [K03671]
* IFNG (118624687): interferon gamma [K04687]
* NFKB1 (118624789): nuclear factor NF-kappa-B p105 subunit isoform X1 [K02580]
* NFE2L2 (118625163): nuclear factor erythroid 2-related factor 2 isoform X1 [K05638]
* ITGAV (118625208): integrin alpha-V isoform X1 [K06487]
* BMPR2 (118625348): bone morphogenetic protein receptor type-2 [K04671; EC 2.7.11.30]
* ACVR2A (118625581): activin receptor type-2A isoform X1 [K04670; EC 2.7.11.30]
* ACVR1 (118625669): activin receptor type-1 [K04675; EC 2.7.11.30]
* SUMO1 (118625720): small ubiquitin-related modifier 1 [K12160]
* NPPC (118625748): C-type natriuretic peptide [K12336]
* GPC1 (118625815): glypican-1 [K08107]
* PRKAA2 (118626404): 5'-AMP-activated protein kinase catalytic subunit alpha-2 [K07198; EC 2.7.11.31]
* 118626685: phosphatidylinositol 3-kinase regulatory subunit gamma isoform X1 [K02649]
* EDN1 (118626932): endothelin-1 [K16366]
* PIK3CD (118626944): phosphatidylinositol 4,5-bisphosphate 3-kinase catalytic subunit delta isoform isoform X1 [K00922; EC 2.7.1.153]
* JUN (118627223): transcription factor AP-1 [K04448]
* 118627560: calmodulin-like [K02183]
* 118627718: small ubiquitin-related modifier 1-like [K12160]
* 118627838: LOW QUALITY PROTEIN: heat shock protein HSP 90-beta-like [K04079]
* 118628169: calmodulin-1-like [K02183]
* RELA (118628367): transcription factor p65 [K04735]
* GSTP1 (118628907): glutathione S-transferase P isoform X1 [K23790; EC 2.5.1.18]
* 118628908: glutathione S-transferase P [K23790; EC 2.5.1.18]
* CTSL (118629279): LOW QUALITY PROTEIN: cathepsin L1 [K01365; EC 3.4.22.15]
* 118629594: cathepsin L1-like [K01365; EC 3.4.22.15]
* CTSV (118629621): cathepsin L2 [K01365; EC 3.4.22.15]
* ASS1 (118629657): argininosuccinate synthase [K01940; EC 6.3.4.5]
* TXN (118630193): thioredoxin [K03671]
* AKT1 (118630299): RAC-alpha serine/threonine-protein kinase [K04456; EC 2.7.11.1]
* CALM2 (118630484): calmodulin-2 [K02183]
* IL1B (118630740): interleukin-1 beta [K04519]
* 118630831: LOW QUALITY PROTEIN: NAD(P)H dehydrogenase [quinone] 1-like [K00355; EC 1.6.5.2]
* IL1A (118630999): interleukin-1 alpha [K04383]
* IL1R1 (118631025): interleukin-1 receptor type 1 [K04386]
* IL1R2 (118631028): interleukin-1 receptor type 2 [K04387]
* SDC1 (118631230): syndecan-1 [K06257]
* BMPR1B (118631469): bone morphogenetic protein receptor type-1B [K13578; EC 2.7.11.30]
* PTK2 (118631501): focal adhesion kinase 1 isoform X1 [K05725; EC 2.7.10.2]
* SDC2 (118631553): syndecan-2 [K16336]
* 118631897: calmodulin-like protein 3 [K02183]
* GSTO1 (118632213): glutathione S-transferase omega-1 [K00799; EC 2.5.1.18]
* CHUK (118632312): inhibitor of nuclear factor kappa-B kinase subunit alpha isoform X1 [K04467; EC 2.7.11.10]
* MAP2K5 (118632350): dual specificity mitogen-activated protein kinase kinase 5 isoform X1 [K04463; EC 2.7.12.2]
* BMPR1A (118632361): bone morphogenetic protein receptor type-1A [K04673; EC 2.7.11.30]
* MAPK8 (118632456): mitogen-activated protein kinase 8 isoform X1 [K04440; EC 2.7.11.24]
* GSTO2 (118632464): glutathione S-transferase omega-2 isoform X1 [K00799; EC 2.5.1.18]
* CTNNB1 (118632900): catenin beta-1 [K02105]
* PIK3CB (118632927): phosphatidylinositol 4,5-bisphosphate 3-kinase catalytic subunit beta isoform isoform X1 [K00922; EC 2.7.1.153]
* RHOA (118632939): transforming protein RhoA [K04513]
* ACVR2B (118633239): activin receptor type-2B [K13596; EC 2.7.11.30]
* CAV3 (118633298): caveolin-3 [K12959]
* BMP4 (118633302): bone morphogenetic protein 4 isoform X1 [K04662]
* PECAM1 (118633817): platelet endothelial cell adhesion molecule isoform X1 [K06471]
* MAP2K4 (118633861): dual specificity mitogen-activated protein kinase kinase 4 isoform X1 [K04430; EC 2.7.12.2]
* ITGA2B (118633914): integrin alpha-IIb [K06476]
* MAP2K6 (118634140): dual specificity mitogen-activated protein kinase kinase 6 isoform X1 [K04433; EC 2.7.12.2]
* RAC3 (118634237): ras-related C3 botulinum toxin substrate 3 isoform X1 [K07861]
* ITGB3 (118634259): integrin beta-3 [K06493]
* TP53 (118634552): cellular tumor antigen p53 isoform X1 [K04451]
* 118634634: C-C motif chemokine 2-like [K14624]
* SUMO2 (118634751): small ubiquitin-related modifier 2 [K12160]
* 118634876: LOW QUALITY PROTEIN: heat shock protein HSP 90-beta-like [K04079]
* ACTG1 (118635031): actin, cytoplasmic 2 [K05692]
* 118635330: LOW QUALITY PROTEIN: heat shock protein HSP 90-beta-like [K04079]
* IKBKG (118635619): NF-kappa-B essential modulator isoform X1 [K07210]
* NOX1 (118635887): NADPH oxidase 1 isoform X1 [K08008]
* 118636313: calmodulin-1-like [K02183]
* 118636500: small ubiquitin-related modifier 1-like [K12160]
* 118636652: NAD(P)H dehydrogenase [quinone] 1-like [K00355; EC 1.6.5.2]
* HSP90AA1 (118637063): heat shock protein HSP 90-alpha [K04079]
* ARHGEF2 (118637064): rho guanine nucleotide exchange factor 2 isoform X1 [K12791]
* 118637232: glutathione S-transferase Mu 1-like [K00799; EC 2.5.1.18]
* GSTM4 (118637233): glutathione S-transferase Mu 4 [K00799; EC 2.5.1.18]
* GSTM3 (118637243): glutathione S-transferase Mu 3 [K00799; EC 2.5.1.18]
* MGST3 (118637302): microsomal glutathione S-transferase 3 [K00799; EC 2.5.1.18]
* VCAM1 (118637380): vascular cell adhesion protein 1 isoform X1 [K06527]
* NCF2 (118637429): neutrophil cytosol factor 2 [K08010]
* 118637778: LOW QUALITY PROTEIN: heat shock protein HSP 90-beta-like [K04079]
* 118637866: E-selectin-like [K06494]
* 118637998: small ubiquitin-related modifier 2-like [K12160]
* CALM3 (118638252): calmodulin-3 [K02183]
* AKT2 (118638405): RAC-beta serine/threonine-protein kinase isoform X1 [K04456; EC 2.7.11.1]
* 118638681: cytochrome b-245 light chain [K08009]
* NQO1 (118639022): NAD(P)H dehydrogenase [quinone] 1 [K00355; EC 1.6.5.2]
* MMP2 (118639416): 72 kDa type IV collagenase [K01398; EC 3.4.24.24]
* CDH5 (118639515): cadherin-5 [K06533]
* KDR (118639624): vascular endothelial growth factor receptor 2 [K05098; EC 2.7.10.1]
* TRPV4 (118639891): transient receptor potential cation channel subfamily V member 4 isoform X1 [K04973]
* 118639987: glutathione S-transferase theta-3-like [K00799; EC 2.5.1.18]
* 118640095: calmodulin-like [K02183]
* CALML4 (118640172): LOW QUALITY PROTEIN: calmodulin-like protein 4 [K02183]
* 118640180: glutathione S-transferase theta-2B-like [K00799; EC 2.5.1.18]
* 118640181: glutathione S-transferase theta-4-like [K00799; EC 2.5.1.18]
* 118640182: glutathione S-transferase theta-1 isoform X1 [K00799; EC 2.5.1.18]
* AKT3 (118640620): RAC-gamma serine/threonine-protein kinase isoform X1 [K04456; EC 2.7.11.1]
* MEF2A (118641005): myocyte-specific enhancer factor 2A isoform X1 [K09260]
* MAPK12 (118641186): mitogen-activated protein kinase 12 [K04441; EC 2.7.11.24]
* MAPK11 (118641187): mitogen-activated protein kinase 11 [K04441; EC 2.7.11.24]
* MAPK7 (118641262): mitogen-activated protein kinase 7 [K04464; EC 2.7.11.24]
* 118641498: small ubiquitin-related modifier 2-like [K12160]
* NCF1 (118641800): neutrophil cytosol factor 1 [K08011]
* PRKAA1 (118641812): 5'-AMP-activated protein kinase catalytic subunit alpha-1 isoform X1 [K07198; EC 2.7.11.31]
* 118642037: thioredoxin [K03671]
* MAPK10 (118642157): mitogen-activated protein kinase 10 isoform X1 [K04440; EC 2.7.11.24]
* MEF2C (118642231): myocyte-specific enhancer factor 2C isoform X1 [K04454]
* PIK3R1 (118642883): phosphatidylinositol 3-kinase regulatory subunit alpha isoform X1 [K02649]
* PRKCZ (118643394): protein kinase C zeta type isoform X1 [K18952; EC 2.7.11.13]
* CALML6 (118643424): calmodulin-like protein 6 [K02183]

## Compounds on the reference map, across all species
Calcium cation; Tetrahydrobiopterin; Hyaluronate; Nitric oxide; Chondroitin sulfate; Superoxide; Heparan sulfate; Peroxynitrite

This pathway is Fluid shear stress and atherosclerosis - Molossus molossus (Pallas's mastiff bat).
KEGG pathway mmf05418
Class: Human Diseases > Cardiovascular disease

Shear stress represents the frictional force that the flow of blood exerts at the endothelial surface of the vessel wall and plays a central role in vascular biology and contributes to the progress of atherosclerosis. Sustained laminar flow with high shear stress upregulates expressions of endothelial cell (EC) genes and proteins that are protective against atherosclerosis. The key shear stress-induced transcription factors that govern the expression of these genes are Kruppel-like factor 2 (KLF2) and nuclear factor erythroid 2-like 2 (Nrf2). On the other hand, disturbed flow with associated reciprocating, low shear stress generally upregulates the EC genes and proteins that promote oxidative and inflammatory states in the artery wall, resulting in atherogenesis. Important transcriptional events that reflect this condition of ECs in disturbed flow include the activation of activator protein 1 (AP-1) and nuclear factor kappaB (NF-kappaB).

## Related pathways
* MAPK signaling pathway; NF-kappa B signaling pathway; PI3K-Akt signaling pathway; Apoptosis; Vascular smooth muscle contraction; Focal adhesion; Cell adhesion molecules; Leukocyte transendothelial migration
